CTP biosynthesis via salvage pathway in Oxyruncus cristatus

Class: Pyrimidine metabolism. Proteins placed by automatic annotation (unreviewed entries).

Sub-pathway: CTP from cytidine
Step 1 of 3: uridine/cytidine kinase (EC 2.7.1.48). Genes: Uck2 (OXYCRI_R06137, A0A7L0Z6T7), Uckl1_1 (OXYCRI_R04565, A0A7L1A6U7)
  uridine + ATP = UMP + ADP + H(+) [RHEA:16825]
  cytidine + ATP = CMP + ADP + H(+) [RHEA:24674]
Step 1 of 3: uridine/cytidine kinase (EC 2.7.1.48). Genes: Uck1 (OXYCRI_R06972, A0A7L0ZAI1)
  cytidine + ATP = CMP + ADP + H(+) [RHEA:24674]
  uridine + ATP = UMP + ADP + H(+) [RHEA:16825]
